Protein biosynthesis > ribosome biogenesis > large ribosomal subunit (LSU) > LSU processome > pre-60S ribosomal subunit nuclear assembly > assembly factor (RPF1)
Setaria italica, MapMan bin assignment (PLAZA 5.0)

Identifier: 17.1.2.2.1.4
Parent bin: Protein biosynthesis > ribosome biogenesis > large ribosomal subunit (LSU) > LSU processome > pre-60S ribosomal subunit nuclear assembly

Genes assigned to this bin (1):
- Seita.4G026800
